Carbohydrate-active enzymes of one genome, by CAZy family (locus or protein name [GenBank protein]).
Glycoside Hydrolases (GH) in 36 proteins; GlycosylTransferases (GT) in 43 proteins; Carbohydrate Esterases (CE) in 6 proteins; Carbohydrate-Binding Modules (CBM) in 5 proteins

GH1
  FNL55_18055 [QDM34824.1]
  FNL55_00705 [QDM30027.1]
GH3
  FNL55_16700 (NagZ) [QDM32811.1]
GH5
  FNL55_25780 (fragment) [QDM34966.1]
GH10
  FNL55_19955 [QDM33372.1]
GH13
  FNL55_09070 (TreY) [QDM31431.1]
  FNL55_09090 (TreS) [QDM31435.1]
  FNL55_07025 [QDM31092.1]
  FNL55_22985 (TreS) [QDM33899.1]
  FNL55_07030 [QDM31093.1]
  FNL55_09095 [QDM31436.1]
GH15
  FNL55_09105 [QDM31438.1]
GH17
  FNL55_16390 [QDM34801.1]
GH17+GT2
  FNL55_16400 [QDM32754.1]
GH19
  FNL55_11450 [QDM31861.1]
GH23
  FNL55_16970 [QDM34809.1]
  FNL55_09645 (fragment) [QDM31538.1]
  FNL55_18155 [QDM33066.1]
  FNL55_17250 [QDM32908.1]
GH50
  FNL55_00710 (fragment) [QDM30028.1]
GH77
  FNL55_09100 (MalQ) [QDM31437.1]
GH102
  FNL55_02015 [QDM30251.1]
GH103
  FNL55_15025 [QDM32518.1]
  FNL55_06495 [QDM30996.1]
  FNL55_09515 [QDM31512.1]
  FNL55_24070 [QDM34932.1]
  FNL55_04940 [QDM34623.1]
GH113
  FNL55_13920 [QDM32320.1]
GH176
  FNL55_03385 [QDM30494.1]
GH186
  FNL55_25895 [QDM34401.1]
GT2
  FNL55_13200 [QDM32188.1]
  FNL55_00265 [QDM29947.1]
  FNL55_18530 [QDM33130.1]
  FNL55_11525 [QDM31874.1]
  FNL55_25890 (MdoH) [QDM34400.1]
  FNL55_21750 [QDM33675.1]
  FNL55_19595 [QDM33317.1]
  FNL55_15940 [QDM34793.1]
  FNL55_19735 [QDM33340.1]
  FNL55_19515 [QDM33303.1]
GT2+GT2
  FNL55_19715 [QDM33338.1]
GT4
  FNL55_18795 [QDM34840.1]
  FNL55_19965 [QDM33373.1]
  FNL55_18985 [QDM33208.1]
  FNL55_25760 [QDM34381.1]
  FNL55_13215 [QDM32190.1]
  FNL55_03375 [QDM30492.1]
  FNL55_19935 [QDM33369.1]
  FNL55_19970 [QDM33374.1]
GT5
  FNL55_08380 (GlgA) [QDM31309.1]
GT9
  FNL55_18785 (WaaF) [QDM33174.1]
GT19
  FNL55_13780 (LpxB) [QDM32293.1]
GT20
  FNL55_26610 [QDM34504.1]
GT25
  FNL55_23360 [QDM33963.1]
GT26
  FNL55_19960 [QDM34863.1]
  FNL55_25785 [QDM34967.1]
GT28
  FNL55_09770 (MurG) [QDM31560.1]
GT30
  FNL55_21685 [QDM33663.1]
GT35
  FNL55_24495 [QDM34168.1]
GT41
  FNL55_19280 [QDM33259.1]
GT51
  FNL55_11220 [QDM31824.1]
  FNL55_14765 [QDM32473.1]
  FNL55_15955 (PbpC) [QDM32676.1]
  FNL55_25265 (MtgA) [QDM34297.1]
  FNL55_25410 [QDM34320.1]
GT84+GH189+GH94
  FNL55_05695 [QDM30878.1]
GT119
  FNL55_09765 (FtsW) [QDM31559.1]
GT121
  FNL55_23355 [QDM33962.1]
GTnc
  FNL55_23755 [QDM34031.1]
  FNL55_11095 [QDM34730.1]
  FNL55_19640 [QDM33326.1]
  FNL55_25285 [QDM34301.1]
CE4
  FNL55_12860 [QDM32129.1]
  FNL55_12855 [QDM32128.1]
  FNL55_15990 [QDM32681.1]
  FNL55_19200 (PuuE) [QDM33243.1]
  FNL55_14415 [QDM32415.1]
CE11
  FNL55_09820 [QDM31570.1]
CBM48+GH13
  FNL55_09080 (GlgX) [QDM31433.1]
  FNL55_09085 (GlgB) [QDM31434.1]
  FNL55_09075 (TreZ) [QDM31432.1]
  FNL55_07010 (GlgX) [QDM31089.1]
CBM50+CBM50
  FNL55_16645 [QDM32800.1]

This is Tardiphaga sp. vice352.